Organism: Limimaricola hongkongensis DSM 17492. Proteins placed by automatic annotation (unreviewed entries).

Member: trehalose-phosphatase (EC 3.1.3.12). Genes: Lokhon_03010 (A0A017HA29)
  alpha,alpha-trehalose 6-phosphate + H2O = alpha,alpha-trehalose + phosphate [RHEA:23420]
Other members. Genes: Lokhon_02218 (A0A017H8Y3)

Pathway: trehalose biosynthesis (glycan biosynthesis) in Limimaricola hongkongensis DSM 17492.
